Glycolysis in Ramularia collo-cygni

Class: Carbohydrate degradation. Proteins placed by automatic annotation (unreviewed entries).

Sub-pathway: D-glyceraldehyde 3-phosphate and glycerone phosphate from D-glucose
Step 1 of 4: hexokinase (EC 2.7.1.1). Genes: RCC_00633 (A0A2D3UQV0)
  a D-hexose + ATP = a D-hexose 6-phosphate + ADP + H(+) [RHEA:22740]
  D-fructose + ATP = D-fructose 6-phosphate + ADP + H(+) [RHEA:16125]
Step 2 of 4: glucose-6-phosphate isomerase (EC 5.3.1.9). Genes: pgi (RCC_05337, A0A2D3V7D7)
  alpha-D-glucose 6-phosphate = beta-D-fructose 6-phosphate [RHEA:11816]
Step 3 of 4: 6-phosphofructokinase (EC 2.7.1.11). Genes: RCC_01538 (A0A2D3UZS1)
  beta-D-fructose 6-phosphate + ATP = beta-D-fructose 1,6-bisphosphate + ADP + H(+) [RHEA:16109]
Step 4 of 4: fructose-bisphosphate aldolase (EC 4.1.2.13). Genes: RCC_09197 (A0A2D3V688), RCC_06524 (A0A2D3VAH8)
  beta-D-fructose 1,6-bisphosphate = D-glyceraldehyde 3-phosphate + dihydroxyacetone phosphate [RHEA:14729]

Sub-pathway: D-glyceraldehyde 3-phosphate from glycerone phosphate
Step 1 of 1: triose-phosphate isomerase (EC 5.3.1.1). Genes: RCC_03504 (A0A2D3UZ57), RCC_05573 (A0A2D3VDF8)
  D-glyceraldehyde 3-phosphate = dihydroxyacetone phosphate [RHEA:18585]

Sub-pathway: pyruvate from D-glyceraldehyde 3-phosphate
Step 1 of 5: glyceraldehyde-3-phosphate dehydrogenase (phosphorylating) (EC 1.2.1.12); glyceraldehyde-3-phosphate dehydrogenase (NAD(P)(+)) (phosphorylating) (EC 1.2.1.59). Genes: RCC_05908 (A0A2D3UU35)
  D-glyceraldehyde 3-phosphate + phosphate + NAD(+) = (2R)-3-phospho-glyceroyl phosphate + NADH + H(+) [RHEA:10300]
Step 3 of 5: phosphoglycerate mutase (2,3-diphosphoglycerate-dependent) (EC 5.4.2.11); phosphoglycerate mutase (2,3-diphosphoglycerate-independent) (EC 5.4.2.12). Genes: RCC_04451 (A0A2D3V1Q9)
  (2R)-2-phosphoglycerate = (2R)-3-phosphoglycerate [RHEA:15901]
Step 4 of 5: phosphopyruvate hydratase (EC 4.2.1.11). Genes: RCC_03788 (A0A2D3UXP9), RCC_07546 (A0A2D3UXU0)
  (2R)-2-phosphoglycerate = phosphoenolpyruvate + H2O [RHEA:10164]
Step 5 of 5: pyruvate kinase (EC 2.7.1.40). Genes: RCC_01389 (A0A2D3UZC0)
  pyruvate + ATP = phosphoenolpyruvate + ADP + H(+) [RHEA:18157]

Not placed at a step:
Other members. Genes: RCC_01674 (A0A2D3UPI5), RCC_02451 (A0A2D3UWK8), RCC_12031 (A0A2D3UZL5)
